Galactose metabolism in Vagococcus vulneris
Subsystem of 1977869.3 (emmamglass/ProbioticsAndWomensHealth), a genome-scale metabolic model of Vagococcus vulneris. It holds 20 reactions and 26 genes.
The model file names no subsystems; reactions are grouped by the subsystem or pathway that their identifiers have in BiGG, VMH, KEGG or MetaCyc, so a group may be only a fragment of its pathway.
The model names genes by KEGG entries, such as lfm:LF20184_00855. These are probably homologs, not this organism's own genes.

1. Protein-N(pai)-phosphohistidine:sugar N(pai)-phosphotransferase (rxn15459_c), EC 2.7.1.69
   beta-Lactose + Protein N-pros-phosphohistidine <-> Lactose-6-phosphate + Protein histidine  (cytosol)
   Genes: lfm:LF20184_00855 or liv:LIV_0816 or sscu:CEP64_06365 or lga:LGAS_0343 or avs:AWM76_08810 or lmoe:BN418_1054

2. Protein-N(pai)-phosphohistidine:N-Acetyl-D-galactosamine N(pai)-phosphotransferase (rxn15728_c), EC 2.7.1.69
   N-Acetyl-beta-D-galactosamine + Protein N-pros-phosphohistidine <-> N-Acetyl-D-galactosamine 6-phosphate + Protein histidine  (cytosol)
   Genes: arf:AR1Y2_0555

3. 4-epimerase (rxn38829_c), EC 5.1.3.2
   UDP-glucose <-> UDP-galactose  (cytosol)
   Genes: vpi:BW732_01915 or vpi:BW732_02195 or vpi:BW732_08245

4. UDPglucose:alpha-D-galactose-1-phosphate uridylyltransferase (rxn00701_c), EC 2.7.7.12
   UDP-glucose + D-Galactose 1-phosphate <-> UDP-galactose + Glucose-1-phosphate  (cytosol)
   Genes: vpi:BW732_02190 or vpi:BW732_08250

5. Stachyose Fructohydrolase (rxn33560_c), EC 3.2.1.26
   Stachyose + H2O <-> Manninotriose + D-Fructose  (cytosol)
   Genes: jar:G7057_04095 or lkl:DKL58_03830 or eav:EH197_13595 or meku:HUW50_15770 or cbv:U729_284 or vpi:BW732_02155 or efc:EFAU004_01829

6. Sucrose Alpha-Glucohydrolase (rxn33488_c), EC 3.2.1.10, 3.2.1.20, 3.2.1.26
   H2O + Sucrose <-> D-Fructose + ALPHA-D-GLUCOSE  (cytosol)
   Genes: jar:G7057_04095 or vpi:BW732_10575 or lpse:FGL85_08895 or lkl:DKL58_03830 or eav:EH197_13595 or cdj:BFC22_02515 or cbe:Cbei_0735 or meku:HUW50_15770 or cbv:U729_284 or vpi:BW732_02155 or efc:EFAU004_01829

7. Raffinose Fructohydrolase (rxn31954_c), EC 3.2.1.26
   Melitose + H2O <-> Melibiose + D-Fructose  (cytosol)
   Genes: jar:G7057_04095 or lkl:DKL58_03830 or eav:EH197_13595 or meku:HUW50_15770 or cbv:U729_284 or vpi:BW732_02155 or efc:EFAU004_01829

8. Melibiose Galactohydrolase (rxn15139_c), EC 3.2.1.22
   H2O + Melibiose <-> alpha-D-Galactose + ALPHA-D-GLUCOSE  (cytosol)
   Genes: ega:AL523_16255

9. R06070 (rxn38342_c), EC 3.2.1.-, 3.2.1.22
   H2O + Melitose <-> Sucrose + alpha-D-Galactose  (cytosol)
   Genes: ega:AL523_16255

10. R03634 (rxn38341_c), EC 3.2.1.22
   H2O + Stachyose <-> Melitose + alpha-D-Galactose  (cytosol)
   Genes: ega:AL523_16255

11. Manninotriose Galactohydrolase (rxn34778_c), EC 3.2.1.22
   H2O + Manninotriose <-> Galactose + Melibiose  (cytosol)
   Genes: ega:AL523_16255

12. Galactosylglycerol Galactohydrolase (rxn34772_c), EC 3.2.1.22
   Galactosylglycerol + H2O <-> Glycerol + Galactose  (cytosol)
   Genes: ega:AL523_16255

13. Melibiitol Galactohydrolase (rxn34777_c), EC 3.2.1.22
   Melibiitol + H2O <-> Sorbitol + Galactose  (cytosol)
   Genes: ega:AL523_16255

14. Epimelibiose Galactohydrolase (rxn34769_c), EC 3.2.1.22
   Epimelibiose + H2O <-> D-Mannose + Galactose  (cytosol)
   Genes: ega:AL523_16255

15. 3-O-Alpha-D-Galactosyl-1D-Myo-Inositol Galactohydrolase (rxn34779_c), EC 3.2.1.22
   Galactinol + H2O <-> Galactose + L-Inositol  (cytosol)
   Genes: ega:AL523_16255

16. ATP:D-galactose 1-phosphotransferase (rxn34770_c), EC 2.7.1.6
   ATP + Galactose <-> ADP + H+ + D-Galactose 1-phosphate  (cytosol)
   Genes: vpi:BW732_08240

17. CTP:D-Tagatose 6-phosphate 1-phosphotransferase (rxn32803_c), EC 2.7.1.11
   D-Tagatose 6-phosphate + CTP <-> CDP + D-Tagatose 1,6-biphosphate + H+  (cytosol)
   Genes: vpi:BW732_00135

18. ITP:D-Tagatose 6-phosphate 1-phosphotransferase (rxn32571_c), EC 2.7.1.11
   ITP + D-Tagatose 6-phosphate <-> H+ + IDP + D-Tagatose 1,6-biphosphate  (cytosol)
   Genes: vpi:BW732_00135

19. UTP:D-Tagatose 6-phosphate 1-phosphotransferase (rxn32492_c), EC 2.7.1.11
   UTP + D-Tagatose 6-phosphate <-> UDP + H+ + D-Tagatose 1,6-biphosphate  (cytosol)
   Genes: vpi:BW732_00135

20. ATP:D-tagatose-6-phosphate 1-phosphotransferase (rxn33087_c), EC 2.7.1.11, 2.7.1.144, 2.7.1.56
   ATP + D-Tagatose 6-phosphate <-> ADP + H+ + D-Tagatose 1,6-biphosphate  (cytosol)
   Genes: vpi:BW732_00135